Organism: Salvia bowleyana
Source: MapMan bin assignment (PLAZA 5.0)

SUN-WIP complex (1):
SalBow8G1693

Myosin-SUN-WIP adaptor (1):
SalBow1G0101

MapMan bin: Cytoskeleton organisation > nuclear dynamics > nuclear movement
Identifier: 20.4.2
Parent bin: Cytoskeleton organisation > nuclear dynamics
Child terms with annotated genes: Cytoskeleton organisation > nuclear dynamics > nuclear movement > SUN-WIP cytoskeleton-nucleoskeleton-linker complex (1); Cytoskeleton organisation > nuclear dynamics > nuclear movement > myosin-SUN-WIP adaptor (WIT) (1)
